A KEGG organism pathway
Organism: Candidatus Nanohalococcus occultus (Prokaryotes > Archaea > Nanohalarchaeota > Nanohalococcus)
Derived from the reference map by orthology, which does not show that the pathway is active here.
Only part of this genome's gene assignments is listed here.

## Reactions
  FMN => FAD. ATP + FMN <=> Diphosphate + FAD (R00161, EC 2.7.7.2). Catalysed by FAD synthetase: ribL (SVXNc_0280).

This pathway is Riboflavin metabolism - Candidatus Nanohalococcus occultus.
KEGG pathway nocc00740
Class: Metabolism > Metabolism of cofactors and vitamins
